RNA processing > RNA 5'-end capping > mRNA cap methyltransferase
Carica papaya, MapMan bin assignment (PLAZA 5.0)

Identifier: 16.1.2
Parent bin: RNA processing > RNA 5'-end capping

Genes assigned to this bin (2):
- Cpa.g.sc128.59
- Cpa.g.sc80.125
